Organism: Pseudooceanicola sediminis. Proteins placed by automatic annotation (unreviewed entries).

Sub-pathway: 5-phospho-alpha-D-ribose 1-diphosphate from D-ribose 5-phosphate (route I)
Step 1 of 1: ribose-phosphate diphosphokinase (EC 2.7.6.1). Genes: prs (DL237_11185, A0A399J037)
  D-ribose 5-phosphate + ATP = 5-phospho-alpha-D-ribose 1-diphosphate + AMP + H(+) [RHEA:15609]

Sub-pathway: 5-phospho-alpha-D-ribose 1-diphosphate from D-ribose 5-phosphate (route II)
Step 3 of 3: ribose 1,5-bisphosphate phosphokinase (EC 2.7.4.23). Genes: phnN (DL237_13965, A0A399IXY3)
  alpha-D-ribose 1,5-bisphosphate + ATP = 5-phospho-alpha-D-ribose 1-diphosphate + ADP [RHEA:20109]

Not placed at a step:
Member: phosphopentomutase (EC 5.4.2.7). Genes: deoB (DL237_11120, A0A399J7S0)
  2-deoxy-alpha-D-ribose 1-phosphate = 2-deoxy-D-ribose 5-phosphate [RHEA:27658]
  alpha-D-ribose 1-phosphate = D-ribose 5-phosphate [RHEA:18793]

Pathway: 5-phospho-alpha-D-ribose 1-diphosphate biosynthesis (metabolic intermediate biosynthesis) in Pseudooceanicola sediminis.
